Fatty acid oxidation in Alloprevotella tannerae ATCC 51259
Subsystem of AGORA2 Alloprevotella tannerae ATCC 51259, a genome-scale metabolic model of Alloprevotella tannerae ATCC 51259, version 2.01. It holds 3 reactions and 8 genes.

1. Acetyl Coenzyme A Carboxylase (ACCOAC), EC 6.4.1.2
   Acetyl-CoA + ATP + Bicarbonate -> ADP + H+ + Malonyl-CoA + phosphate  (cytosol)
   Genes: g.2651.peg.696 or g.2651.peg.2811
   Rhea 11311; KEGG R00742; MetaNetX MNXR95219

2. Malonyl Coenzyme A-Acp Transacylase (MCOATA), EC 2.3.1.85
   acyl carrier protein + Malonyl-CoA <-> CoA + Malonyl-[acyl-carrier protein]  (cytosol)
   Genes: g.2651.peg.3263 or g.2651.peg.4196
   MetaNetX MNXR35619

3. Acetyl Coenzyme A Acp Transacylase (ACOATA), EC 2.3.1.38
   acyl carrier protein + Acetyl-CoA <-> Acetyl-ACP + CoA  (cytosol)
   Genes: (g.2651.peg.2656 or g.2651.peg.433) and (g.2651.peg.4135 or g.2651.peg.2306)
   MetaNetX MNXR35617

Genes: g.2651.peg.696, g.2651.peg.2811, g.2651.peg.2656, g.2651.peg.433, g.2651.peg.4135, g.2651.peg.2306, g.2651.peg.3263, g.2651.peg.4196